A KEGG organism pathway
Organism: Pannonibacter phragmitetus (Prokaryotes > Bacteria > Alphaproteobacteria > Pannonibacter)
Genes are placed on KEGG's reference pathway by orthology. The organism may not use every step.

[Reaction sequence 1]
1. Pantothenate => D-4'-Phosphopantothenate. ATP + Pantothenate <=> ADP + D-4'-Phosphopantothenate (R03018, EC 2.7.1.33). Catalysed by type I pantothenate kinase: APZ00_04675.
2. D-4'-Phosphopantothenate => (R)-4'-Phosphopantothenoyl-L-cysteine. CTP + D-4'-Phosphopantothenate + L-Cysteine <=> CMP + Diphosphate + (R)-4'-Phosphopantothenoyl-L-cysteine (R04231, EC 6.3.2.5). Catalysed by phosphopantothenoylcysteine decarboxylase / phosphopantothenate---cysteine ligase: APZ00_06110.
3. (R)-4'-Phosphopantothenoyl-L-cysteine => Pantetheine 4'-phosphate. (R)-4'-Phosphopantothenoyl-L-cysteine <=> Pantetheine 4'-phosphate + CO2 (R03269, EC 4.1.1.36). Catalysed by phosphopantothenoylcysteine decarboxylase / phosphopantothenate---cysteine ligase: APZ00_06110.
4. Pantetheine 4'-phosphate <=> Dephospho-CoA. ATP + Pantetheine 4'-phosphate <=> Diphosphate + Dephospho-CoA (R03035, EC 2.7.7.3). Catalysed by pantetheine-phosphate adenylyltransferase: APZ00_18610.
5. Dephospho-CoA => CoA. ATP + Dephospho-CoA <=> ADP + CoA (R00130, EC 2.7.1.24). Catalysed by dephospho-CoA kinase: APZ00_06510.

[Reaction sequence 2]
1. Uracil <=> 5,6-Dihydrouracil. 5,6-Dihydrouracil + NAD+ <=> Uracil + NADH + H+ (R00977, EC 1.3.1.1). Catalysed by dihydropyrimidine dehydrogenase (NAD+) subunit PreT: APZ00_08785; dihydropyrimidine dehydrogenase (NAD+) subunit PreA: APZ00_08780.
2. 5,6-Dihydrouracil => 3-Ureidopropionate. 5,6-Dihydrouracil + H2O <=> 3-Ureidopropionate (R02269, EC 3.5.2.2). Catalysed by dihydropyrimidinase: APZ00_18210.
3. 3-Ureidopropionate => beta-Alanine. 3-Ureidopropionate + H2O <=> beta-Alanine + CO2 + Ammonia (R00905, EC 3.5.1.6). Catalysed by beta-ureidopropionase / N-carbamoyl-L-amino-acid hydrolase: APZ00_18220.
4. New starting compound: Thymine => (R)-5,6-Dihydrothymine. (R)-5,6-Dihydrothymine + NAD+ <=> Thymine + NADH + H+ (R11026, EC 1.3.1.1). Catalysed by dihydropyrimidine dehydrogenase (NAD+) subunit PreT: APZ00_08785; dihydropyrimidine dehydrogenase (NAD+) subunit PreA: APZ00_08780.
5. (R)-5,6-Dihydrothymine => (R)-3-Ureidoisobutyrate. (R)-5,6-Dihydrothymine + H2O <=> (R)-3-Ureidoisobutyrate (R03055, EC 3.5.2.2). Catalysed by dihydropyrimidinase: APZ00_18210.
6. (R)-3-Ureidoisobutyrate => (R)-3-Amino-2-methylpropanoate. (R)-3-Ureidoisobutyrate + H2O <=> (R)-3-Amino-2-methylpropanoate + CO2 + Ammonia (R04666, EC 3.5.1.6). Catalysed by beta-ureidopropionase / N-carbamoyl-L-amino-acid hydrolase: APZ00_18220.

[Reaction sequence 3 (genes listed for only part of it)]
1. L-Valine <=> 3-Methyl-2-oxobutanoic acid. L-Valine + 2-Oxoglutarate <=> 3-Methyl-2-oxobutanoic acid + L-Glutamate (R01214, EC 2.6.1.42). Catalysed by branched-chain amino acid aminotransferase: APZ00_13550, APZ00_23495.
2. 3-Methyl-2-oxobutanoic acid => 2-Dehydropantoate. 5,10-Methylenetetrahydrofolate + 3-Methyl-2-oxobutanoic acid + H2O <=> Tetrahydrofolate + 2-Dehydropantoate (R01226, EC 2.1.2.11). Catalysed by 3-methyl-2-oxobutanoate hydroxymethyltransferase: APZ00_23600.
3. 2-Dehydropantoate <=> (R)-Pantoate. Reaction R02472. No gene is listed for this step.
4. New starting compound: L-Aspartate => beta-Alanine. Reaction R00489. No gene is listed for this step.
5. (R)-Pantoate + beta-Alanine => Pantothenate. ATP + (R)-Pantoate + beta-Alanine <=> AMP + Diphosphate + Pantothenate (R02473, EC 6.3.2.1). Catalysed by pantoate--beta-alanine ligase: APZ00_23605.

[Further reactions]
- 3-Aminopropanal => beta-Alanine. 3-Aminopropanal + NAD+ + H2O <=> beta-Alanine + NADH + H+ (R00904, EC 1.2.1.3). Catalysed by aldehyde dehydrogenase (NAD+): APZ00_02060, APZ00_23545.
- Pantetheine 4'-phosphate <=> Dephospho-CoA. Dephospho-CoA + H2O <=> Pantetheine 4'-phosphate + AMP (R03036, EC 3.6.1.9). Catalysed by nucleoside triphosphate diphosphatase: APZ00_18185.
- CoA + Apo-[acyl-carrier protein] => Acyl-carrier protein + Adenosine 3',5'-bisphosphate. CoA + Apo-[acyl-carrier protein] <=> Adenosine 3',5'-bisphosphate + Acyl-carrier protein (R01625, EC 2.7.8.7). Catalysed by holo-[acyl-carrier protein] synthase: APZ00_22135.
- Pyruvate => (S)-2-Acetolactate. (S)-2-Acetolactate + CO2 <=> 2 Pyruvate (R00226, EC 2.2.1.6). Catalysed by acetolactate synthase I/II/III large subunit: APZ00_02010, APZ00_11970, APZ00_14650; acetolactate synthase I/III small subunit: APZ00_14645.
- (S)-2-Acetolactate => (R)-2,3-Dihydroxy-3-methylbutanoate. (R)-2,3-Dihydroxy-3-methylbutanoate + NADP+ <=> (S)-2-Acetolactate + NADPH + H+ (R04439, EC 1.1.1.86). Catalysed by ketol-acid reductoisomerase: APZ00_14605.
- (R)-2,3-Dihydroxy-3-methylbutanoate => 3-Methyl-2-oxobutanoic acid. (R)-2,3-Dihydroxy-3-methylbutanoate <=> 3-Methyl-2-oxobutanoic acid + H2O (R04441, EC 4.2.1.9). Catalysed by dihydroxy-acid dehydratase: APZ00_22340.
- Pantetheine => Pantetheine 4'-phosphate. ATP + Pantetheine <=> ADP + Pantetheine 4'-phosphate (R02971, EC 2.7.1.33). Catalysed by type I pantothenate kinase: APZ00_04675.
- N-((R)-Pantothenoyl)-L-cysteine => (R)-4'-Phosphopantothenoyl-L-cysteine. ATP + N-((R)-Pantothenoyl)-L-cysteine <=> ADP + (R)-4'-Phosphopantothenoyl-L-cysteine (R04391, EC 2.7.1.33). Catalysed by type I pantothenate kinase: APZ00_04675.

Name of this pathway: Pantothenate and CoA biosynthesis - Pannonibacter phragmitetus
KEGG pathway pphr00770
Class: Metabolism > Metabolism of cofactors and vitamins

[Modules complete in this genome]
- Valine/isoleucine biosynthesis, pyruvate => valine / 2-oxobutanoate => isoleucine (M00019)
- Pyrimidine degradation, uracil => beta-alanine, thymine => 3-aminoisobutanoate (M00046)
- Coenzyme A biosynthesis, pantothenate => CoA (M00120)
